A KEGG organism pathway
Organism: Thioclava nitratireducens (Prokaryotes > Bacteria > Alphaproteobacteria > Thioclava)
Genes are placed on KEGG's reference pathway by orthology. The organism may not use every step.

## Genes
BMG03_07090: 5-formyltetrahydrofolate cyclo-ligase [K01934; EC 6.3.3.2]
BMG03_19965: 5-formyltetrahydrofolate cyclo-ligase [K01934; EC 6.3.3.2]
glyA (BMG03_17365): serine hydroxymethyltransferase [K00600; EC 2.1.2.1]
BMG03_09465: homocysteine methyltransferase [K00544; EC 2.1.1.5]
BMG03_08620: methionine synthase I [K00548; EC 2.1.1.13]
BMG03_11560: methyltetrahydrofolate--corrinoid methyltransferase [K00548; EC 2.1.1.13]

Name of this pathway: Folate transport and metabolism - Thioclava nitratireducens
KEGG pathway thw04981
Class: Organismal Systems > Digestive system
